# Cytoskeleton in muscle cells - Rhodamnia argentea (silver malletwood)
KEGG pathway rarg04820
Organism: Rhodamnia argentea (silver malletwood) (Eukaryotes > Plants > Eudicots > Myrtle family)
Genes are placed on KEGG's reference pathway by orthology. The organism may not use every step.
Class: Cellular Processes > Cell motility

[Genes]
- 115752809: F-actin-capping protein subunit alpha isoform X1 [K10364]
- 115727823: probable F-actin-capping protein subunit beta [K10365]
- 115735016: enolase [K01689; EC 4.2.1.11]
- 115735017: enolase 2 [K01689; EC 4.2.1.11]
- 115736613: cytosolic enolase 3 [K01689; EC 4.2.1.11]
- 115745049: LOW QUALITY PROTEIN: enolase 1, chloroplastic [K01689; EC 4.2.1.11]
- 115745766: AMP deaminase [K01490; EC 3.5.4.6]
- 115755719: SUN domain-containing protein 1 [K19347]
- 115734697: LIM domain-containing protein WLIM1-like [K28541]
- 115735769: LIM domain-containing protein WLIM1-like [K28541]
- 115739614: LIM domain-containing protein WLIM1-like isoform X1 [K28541]
- 115741530: LIM domain-containing protein WLIM1-like [K28541]
- 115743740: LIM domain-containing protein WLIM2b isoform X1 [K28541]
- 115746293: LIM domain-containing protein WLIM1 [K28541]
